One subsystem of Gut microbiome atlas model msp_1378, a genome-scale metabolic model of unclassified Oscillibacter (metagenomic species pangenome msp_1378): 4 reactions.
The model file names no subsystems; reactions are grouped by the subsystem or pathway that their identifiers have in BiGG, VMH, KEGG or MetaCyc, so a group may be only a fragment of its pathway.

1. (S)-Malate:NADP+ oxidoreductase(oxaloacetate-decarboxylating), EC 1.1.1.38, 1.1.1.39, 1.1.1.40, 4.1.1.3
   NAD + L-Malate <-> NADH + CO2 + Pyruvate  (cytosol)

2. (S)-Malate:NADP+ oxidoreductase(oxaloacetate-decarboxylating), EC 1.1.1.38, 1.1.1.39, 1.1.1.40, 4.1.1.3
   NADP + L-Malate <-> NADPH + CO2 + Pyruvate  (cytosol)

3. S-(2-Hydroxyacyl)glutathione hydrolase, EC 3.1.2.6
   H2O + (R)-S-Lactoylglutathione -> GSH + H+ + D-Lactate  (cytosol)

4. (R)-Lactaldehyde:NAD+ oxidoreductase, EC 1.1.1.78, 1.1.1.79, 1.1.1.21
   NADH + H+ + 2-Oxopropanal -> NAD + D-Lactaldehyde  (cytosol)

Subsystem: Pyruvate metabolism